Organism: Cucumis sativus L.
Source: MapMan bin assignment (PLAZA 5.0)

Genes assigned to this bin (1):
- CsaV3_4G032000

MapMan bin: Redox homeostasis > tocopherol biosynthesis > 4-hydroxyphenylpyruvate dioxygenase (HPPD)
Identifier: 10.6.2
Parent bin: Redox homeostasis > tocopherol biosynthesis
